Agmatine biosynthesis in Brenneria rubrifaciens

Class: Amine and polyamine biosynthesis. Proteins placed by automatic annotation (unreviewed entries).

Sub-pathway: agmatine from L-arginine
Step 1 of 1: arginine decarboxylase (EC 4.1.1.19). Genes: speA (EH207_14680, A0A4P8QVY4)
  L-arginine + H(+) = agmatine + CO2 [RHEA:17641]
